Organism: Rheinheimera salexigens. Proteins placed by automatic annotation (unreviewed entries).

Sub-pathway: D-ribose 5-phosphate from D-ribulose 5-phosphate (non-oxidative stage)
Step 1 of 1: ribose-5-phosphate isomerase (EC 5.3.1.6). Genes: rpiA (BI198_07240, A0A1E7QA26)
  aldehydo-D-ribose 5-phosphate = D-ribulose 5-phosphate [RHEA:14657]

Sub-pathway: D-glyceraldehyde 3-phosphate and beta-D-fructose 6-phosphate from D-ribose 5-phosphate and D-xylulose 5-phosphate (non-oxidative stage)
Step 2 of 3: transaldolase (EC 2.2.1.2). Genes: tal (BI198_05495, A0A1E7Q4W7)
  D-sedoheptulose 7-phosphate + D-glyceraldehyde 3-phosphate = D-erythrose 4-phosphate + beta-D-fructose 6-phosphate [RHEA:17053]

Sub-pathway: D-ribulose 5-phosphate from D-glucose 6-phosphate (oxidative stage)
Step 1 of 3: glucose-6-phosphate dehydrogenase (NADP(+)) (EC 1.1.1.49); glucose-6-phosphate dehydrogenase [NAD(P)(+)] (EC 1.1.1.363). Genes: zwf (BI198_09000, A0A1E7Q674)
  D-glucose 6-phosphate + NADP(+) = 6-phospho-D-glucono-1,5-lactone + NADPH + H(+) [RHEA:15841]
Step 2 of 3: 6-phosphogluconolactonase (EC 3.1.1.31). Genes: pgl (BI198_08995, A0A1E7QA65)
  6-phospho-D-glucono-1,5-lactone + H2O = 6-phospho-D-gluconate + H(+) [RHEA:12556]
Step 3 of 3: phosphogluconate dehydrogenase (NADP(+)-dependent, decarboxylating) (EC 1.1.1.44). Genes: BI198_09385 (A0A1E7Q6C8)
  6-phospho-D-gluconate + NADP(+) = D-ribulose 5-phosphate + CO2 + NADPH [RHEA:10116]

Pathway: pentose phosphate pathway (carbohydrate degradation) in Rheinheimera salexigens.
